Amino acids and related molecules in Streptococcus orisratti DSM 15617
Subsystem of EMBL GEMs Streptococcus orisratti DSM 15617, a genome-scale metabolic model of Streptococcus orisratti DSM 15617. It holds 10 reactions and 9 genes.
The model file names no subsystems; reactions are grouped by the subsystem or pathway that their identifiers have in BiGG, VMH, KEGG or MetaCyc, so a group may be only a fragment of its pathway.

- Acetyl-CoA + H2O + 2,3,4,5-Tetrahydrodipicolinate => CoA + N Acetyl L 2 amino 6 oxopimelate in the cytosol. Tetrahydrodipicolinate acetyltransferase (EC 2.3.1.-, 2.3.1.89), encoded by dapD [WP_018376942_1].
- L-Glutamate + N Acetyl L 2 amino 6 oxopimelate => 2-Oxoglutarate + N6 Acetyl LL 2 6 diaminopimelate in the cytosol. Acetyl L L diaminopimelate aminotransferase, encoded by A3I7_RS0103815 [WP_018375458_1].
- H2O + N6 Acetyl LL 2 6 diaminopimelate <=> LL-2,6-Diaminoheptanedioate + Acetate in the cytosol. N6 acetyl LL 2 6 diaminoheptanedioate amidohydrolase, encoded by A3I7_RS0111775 [WP_018376941_1].
- L-Glutamine + 5-[(5-phospho-1-deoxyribulos-1-ylamino)methylideneamino]-1-(5-phosphoribosyl)imidazole-4-carboxamide => 5-Amino-1-(5-Phospho-D-ribosyl)imidazole-4-carboxamide + D-erythro-1-(Imidazol-4-yl)glycerol 3-phosphate + L-Glutamate + 2 H+ in the cytosol. Imidazole glycerol 3 phosphate synthase (EC 2.4.2.-, 4.1.3.-, 4.3.2.), encoded by hisF [WP_018376559_1].
- L-Glutamate + 3-(Imidazol-4-yl)-2-oxopropyl phosphate => 2-Oxoglutarate + H+ + L-Histidinol phosphate in the cytosol. Histidinol phosphate transaminase (EC 2.6.1.9), encoded by hisH [WP_018376560_1].
- N2-Acetyl-L-ornithine + L-Glutamate <=> N-Acetyl-L-glutamate + L Ornithine in the cytosol. Ornithine transacetylase (EC 2.3.1.35), encoded by argJ [WP_018376219_1].
- H+ + H2O + 1-(5-Phosphoribosyl)-AMP => 1-(5-Phosphoribosyl)-5-[(5-phosphoribosylamino)methylideneamino]imidazole-4-carboxamide in the cytosol. Phosphoribosyl AMP cyclohydrolase (EC 3.5.4.19), encoded by hisE [WP_018376557_1].
- O-Succinyl-L-homoserine + Methanethiol => H+ + L-Methionine + Succinate in the cytosol. O succinylhomoserine lyase  methanethiol (EC 4.2.99.9), encoded by A3I7_RS0105815 [WP_018375844_1].
- Hydrogen peroxide + L-Methionine => H2O + L Methionine S oxide in the cytosol. L methionine S oxide reductase  H2O2, encoded by msrA [WP_018376640_1].
- Reduced thioredoxin + L Methionine S oxide => H2O + L-Methionine + Oxidized thioredoxin in the cytosol. L methionine S oxide reductase  trdrd (EC 1.8.4.13, 1.8.4.14), encoded by msrA [WP_018376640_1].